Organism: Lactuca sativa
Source: MapMan bin assignment (PLAZA 5.0)

Genes assigned to this bin (1):
- Lsat_1_v5_gn_2_81541

MapMan bin: Coenzyme metabolism > iron-sulfur cluster assembly machinery > mitochondrial ISC system > assembly phase > cysteine desulfurase (NFS1)
Identifier: 7.11.2.1.1
Parent bin: Coenzyme metabolism > iron-sulfur cluster assembly machinery > mitochondrial ISC system > assembly phase
